Pathway: Lysine biosynthesis - Macrococcus sp. IME1552
KEGG pathway macr00300
Organism: Macrococcus sp. IME1552 (Prokaryotes > Bacteria > Bacilli > Macrococcus)
The steps and any description are KEGG's general ones. This genome's genes are matched to them by orthology.
Class: Metabolism > Amino acid metabolism

## Lysine biosynthesis, acetyl-DAP pathway, aspartate => lysine (module M00525, partly present)
1. L-Aspartate => 4-Phospho-L-aspartate. ATP + L-Aspartate <=> ADP + 4-Phospho-L-aspartate (R00480, EC 2.7.2.4). Catalysed by aspartate kinase: BHM04_03900, BHM04_04520.
2. 4-Phospho-L-aspartate => L-Aspartate 4-semialdehyde. L-Aspartate 4-semialdehyde + Orthophosphate + NADP+ <=> 4-Phospho-L-aspartate + NADPH + H+ (R02291, EC 1.2.1.11). Catalysed by aspartate-semialdehyde dehydrogenase: BHM04_03895.
3. L-Aspartate 4-semialdehyde => (2S,4S)-4-Hydroxy-2,3,4,5-tetrahydrodipicolinate. L-Aspartate 4-semialdehyde + Pyruvate <=> (2S,4S)-4-Hydroxy-2,3,4,5-tetrahydrodipicolinate + H2O (R10147, EC 4.3.3.7). Catalysed by 4-hydroxy-tetrahydrodipicolinate synthase: BHM04_03890.
4. (2S,4S)-4-Hydroxy-2,3,4,5-tetrahydrodipicolinate => 2,3,4,5-Tetrahydrodipicolinate. 2,3,4,5-Tetrahydrodipicolinate + NAD+ + H2O <=> (2S,4S)-4-Hydroxy-2,3,4,5-tetrahydrodipicolinate + NADH + H+ (R04198, EC 1.17.1.8). Catalysed by 4-hydroxy-tetrahydrodipicolinate reductase: BHM04_03885. Alternatively: 2,3,4,5-Tetrahydrodipicolinate + NADP+ + H2O <=> (2S,4S)-4-Hydroxy-2,3,4,5-tetrahydrodipicolinate + NADPH + H+ (R04199, EC 1.17.1.8). Catalysed by 4-hydroxy-tetrahydrodipicolinate reductase: BHM04_03885.
5. 2,3,4,5-Tetrahydrodipicolinate => N-Acetyl-L-2-amino-6-oxopimelate. 2,3,4,5-Tetrahydrodipicolinate + Acetyl-CoA + H2O <=> N-Acetyl-L-2-amino-6-oxopimelate + CoA (R04364, EC 2.3.1.89). Catalysed by tetrahydrodipicolinate N-acetyltransferase: BHM04_03880.
6. N-Acetyl-L-2-amino-6-oxopimelate => N6-Acetyl-LL-2,6-diaminoheptanedioate. N6-Acetyl-LL-2,6-diaminoheptanedioate + 2-Oxoglutarate <=> N-Acetyl-L-2-amino-6-oxopimelate + L-Glutamate (R04467, EC 2.6.1.-). Catalysed by aminotransferase: BHM04_00940.
7. N6-Acetyl-LL-2,6-diaminoheptanedioate <=> LL-2,6-Diaminoheptanedioate. Reaction R02733. No gene is listed for this step.
8. LL-2,6-Diaminoheptanedioate <=> meso-2,6-Diaminoheptanedioate. Reaction R02735. No gene is listed for this step.
9. meso-2,6-Diaminoheptanedioate => L-Lysine. meso-2,6-Diaminoheptanedioate <=> L-Lysine + CO2 (R00451, EC 4.1.1.20). Catalysed by diaminopimelate decarboxylase: BHM04_03865.

## Further reactions
N-Succinyl-LL-2,6-diaminoheptanedioate => LL-2,6-Diaminoheptanedioate. N-Succinyl-LL-2,6-diaminoheptanedioate + H2O <=> Succinate + LL-2,6-Diaminoheptanedioate (R02734, EC 3.5.1.18). Catalysed by succinyl-diaminopimelate desuccinylase: BHM04_01725.
UDP-N-acetylmuramoyl-L-alanyl-gamma-D-glutamyl-meso-2,6-diaminopimelate => UDP-N-acetylmuramoyl-L-alanyl-D-glutamyl-6-carboxy-L-lysyl-D-alanyl-D-alanine. ATP + UDP-N-acetylmuramoyl-L-alanyl-gamma-D-glutamyl-meso-2,6-diaminopimelate + D-Alanyl-D-alanine <=> ADP + Orthophosphate + UDP-N-acetylmuramoyl-L-alanyl-D-glutamyl-6-carboxy-L-lysyl-D-alanyl-D-alanine (R04617, EC 6.3.2.10). Catalysed by UDP-N-acetylmuramoyl-tripeptide--D-alanyl-D-alanine ligase: BHM04_12245.
L-Homoserine <=> L-Aspartate 4-semialdehyde. L-Homoserine + NAD+ <=> L-Aspartate 4-semialdehyde + NADH + H+ (R01773, EC 1.1.1.3). Catalysed by homoserine dehydrogenase: BHM04_04515.
L-Homoserine <=> L-Aspartate 4-semialdehyde. L-Homoserine + NADP+ <=> L-Aspartate 4-semialdehyde + NADPH + H+ (R01775, EC 1.1.1.3). Catalysed by homoserine dehydrogenase: BHM04_04515.
